# Biosynthesis of siderophore group nonribosomal peptides - Mycolicibacterium helvum
KEGG pathway mhev01053
Organism: Mycolicibacterium helvum (Prokaryotes > Bacteria > Actinomycetota > Mycolicibacterium)
The steps and any description are KEGG's general ones. This genome's genes are matched to them by orthology.
Class: Metabolism > Metabolism of terpenoids and polyketides

## Reactions
* Chorismate <=> Isochorismate (R01717, EC 5.4.4.2). Catalysed by isochorismate synthase: menF (MHEL_36890).
* 2,3-Dihydroxybenzoate => Enterochelin. 6 ATP + 3 2,3-Dihydroxybenzoate + 3 L-Serine <=> Enterochelin + 6 AMP + 6 Diphosphate (R07644, EC 6.3.2.14). Catalysed by enterobactin synthetase component D / holo-[acyl-carrier protein] synthase: MHEL_44850.

## Other genes on the map
* /: holo-[acyl-carrier protein] synthase [EC:6.3.2.14 2.7.8.7]
* MHEL_20700: 2,3-dihydroxybenzoate-AMP ligase [K04787; EC 6.3.2.-]
* MHEL_20710: non-ribosomal peptide synthetase [K04788]
* MHEL_17970: hypothetical protein [K04789]
* mbtF (MHEL_17960): non-ribosomal peptide synthetase [K04792]
* MHEL_17950: lysine 6-monooxygenase [K04793]

## Compounds on the reference map, across all species
Citrate; 2,3-Dihydroxybenzoate; 3,4-Dihydroxybenzoate; Chorismate; Spermidine; Salicylate; Isochorismate; 3-Dehydroshikimate; (2S,3S)-2,3-Dihydro-2,3-dihydroxybenzoate; Enterochelin; Vibriobactin; Pyochelin; Yersiniabactin; Mycobactin S; Corynebactin; Myxochelin A; Myxochelin B; 3,4-Dihydroxybenzoyl-[aryl-carrier protein]; (3,4-Dihydroxybenzoyl)adenylate; N-Citryl-spermidine; N1-(3,4-Dihydroxybenzoyl)-N8-citryl spermidine; N8,N'8-Citryl-bis(spermidine); N1-(3,4-Dihydroxybenzoyl)-N8,N'8-citryl-bis(spermidine); Petrobactin

## Related pathways
* Phenylalanine, tyrosine and tryptophan biosynthesis
